Porphyrin metabolism - Musicola paradisiaca
KEGG pathway dda00860
Organism: Musicola paradisiaca (Prokaryotes > Bacteria > Enterobacteria > Musicola)
Projected from a reference pathway through KEGG orthologs, so not all of it need apply to this organism.
Class: Metabolism > Metabolism of cofactors and vitamins

[Heme biosynthesis, plants and bacteria, glutamate => heme (module M00121, complete in this genome)]
1. L-Glutamate => L-Glutamyl-tRNA(Glu). tRNA(Glu) + L-Glutamate + ATP <=> L-Glutamyl-tRNA(Glu) + Diphosphate + AMP (R05578, EC 6.1.1.17). Catalysed by glutamyl-tRNA synthetase: Dd703_2798.
2. L-Glutamyl-tRNA(Glu) => (S)-4-Amino-5-oxopentanoate. L-Glutamyl-tRNA(Glu) + NADPH + H+ <=> (S)-4-Amino-5-oxopentanoate + tRNA(Glu) + NADP+ (R04109, EC 1.2.1.70). Catalysed by glutamyl-tRNA reductase: Dd703_1855.
3. (S)-4-Amino-5-oxopentanoate => 5-Aminolevulinate. 5-Aminolevulinate <=> (S)-4-Amino-5-oxopentanoate (R02272, EC 5.4.3.8). Catalysed by glutamate-1-semialdehyde 2,1-aminomutase: Dd703_2811.
4. 5-Aminolevulinate => Porphobilinogen. 2 5-Aminolevulinate <=> Porphobilinogen + 2 H2O (R00036, EC 4.2.1.24). Catalysed by porphobilinogen synthase: Dd703_3756.
5. Porphobilinogen => Hydroxymethylbilane. 4 Porphobilinogen + H2O <=> Hydroxymethylbilane + 4 Ammonia (R00084, EC 2.5.1.61). Catalysed by hydroxymethylbilane synthase: Dd703_0228.
6. Hydroxymethylbilane => Uroporphyrinogen III. Hydroxymethylbilane <=> Uroporphyrinogen III + H2O (R03165, EC 4.2.1.75). Catalysed by uroporphyrinogen-III synthase: Dd703_0227.
7. Uroporphyrinogen III => Coproporphyrinogen III. Uroporphyrinogen III <=> Coproporphyrinogen III + 4 CO2 (R03197, EC 4.1.1.37). Catalysed by uroporphyrinogen decarboxylase: Dd703_3713.
8. Coproporphyrinogen III => Protoporphyrinogen IX. Coproporphyrinogen III + Oxygen <=> Protoporphyrinogen IX + 2 CO2 + 2 H2O (R03220, EC 1.3.3.3). Catalysed by coproporphyrinogen III oxidase: Dd703_3211. Alternatively: Coproporphyrinogen III + 2 S-Adenosyl-L-methionine <=> Protoporphyrinogen IX + 2 CO2 + 2 L-Methionine + 2 5'-Deoxyadenosine (R06895, EC 1.3.98.3). Catalysed by oxygen-independent coproporphyrinogen III oxidase: Dd703_3964.
9. Protoporphyrinogen IX => Protoporphyrin. Protoporphyrinogen IX + 3 Quinone <=> Protoporphyrin + 3 Hydroquinone (R09489, EC 1.3.5.3). Catalysed by menaquinone-dependent protoporphyrinogen oxidase: Dd703_3743.
10. Protoporphyrin => Heme. Protoporphyrin + Fe2+ <=> Heme + 2 H+ (R00310, EC 4.98.1.1). Catalysed by protoporphyrin/coproporphyrin ferrochelatase: Dd703_1025.

[Siroheme biosynthesis, glutamyl-tRNA => siroheme (module M00846, complete in this genome)]
1. L-Glutamyl-tRNA(Glu) => (S)-4-Amino-5-oxopentanoate. Reaction R04109 (Dd703_1855), as in step 2 of module M00121.
2. (S)-4-Amino-5-oxopentanoate => 5-Aminolevulinate. Reaction R02272 (Dd703_2811), as in step 3 of module M00121.
3. 5-Aminolevulinate => Porphobilinogen. Reaction R00036 (Dd703_3756), as in step 4 of module M00121.
4. Porphobilinogen => Hydroxymethylbilane. Reaction R00084 (Dd703_0228), as in step 5 of module M00121.
5. Hydroxymethylbilane => Uroporphyrinogen III. Reaction R03165 (Dd703_0227), as in step 6 of module M00121.
6. Uroporphyrinogen III => Precorrin 2. 2 S-Adenosyl-L-methionine + Uroporphyrinogen III <=> 2 S-Adenosyl-L-homocysteine + Precorrin 2 (R03194, EC 2.1.1.107). Catalysed by uroporphyrin-III C-methyltransferase / precorrin-2 dehydrogenase / sirohydrochlorin ferrochelatase: Dd703_0861; uroporphyrin-III C-methyltransferase: Dd703_2492; uroporphyrin-III C-methyltransferase: Dd703_0226.
7. Precorrin 2 => Sirohydrochlorin. Precorrin 2 + NAD+ <=> Sirohydrochlorin + NADH + H+ (R03947, EC 1.3.1.76). Catalysed by uroporphyrin-III C-methyltransferase / precorrin-2 dehydrogenase / sirohydrochlorin ferrochelatase: Dd703_0861.
8. Sirohydrochlorin => Siroheme. Siroheme + 2 H+ <=> Fe2+ + Sirohydrochlorin (R02864, EC 4.99.1.4). Catalysed by uroporphyrin-III C-methyltransferase / precorrin-2 dehydrogenase / sirohydrochlorin ferrochelatase: Dd703_0861.

[Further reactions]
  Cob(II)yrinate a,c diamide => Adenosyl cobyrinate a,c diamide. 2 ATP + 2 Cob(II)yrinate a,c diamide + [Reduced NADPH---hemoprotein reductase] <=> 2 Triphosphate + 2 Adenosyl cobyrinate a,c diamide + [Oxidized NADPH---hemoprotein reductase] (R12184, EC 2.5.1.17). Catalysed by cob(I)alamin adenosyltransferase: Dd703_1928.
  Coproporphyrin III => Fe-coproporphyrin III. Fe-coproporphyrin III + 2 H+ <=> Coproporphyrin III + Fe2+ (R11329, EC 4.99.1.9). Catalysed by protoporphyrin/coproporphyrin ferrochelatase: Dd703_1025.
  Cob(I)yrinate a,c diamide => Adenosyl cobyrinate a,c diamide. Cob(I)yrinate a,c diamide + ATP <=> Adenosyl cobyrinate a,c diamide + Triphosphate (R05220, EC 2.5.1.17). Catalysed by cob(I)alamin adenosyltransferase: Dd703_1928.
  Uroporphyrinogen I => Coproporphyrinogen I. Uroporphyrinogen I <=> Coproporphyrinogen I + 4 CO2 (R04972, EC 4.1.1.37). Catalysed by uroporphyrinogen decarboxylase: Dd703_3713.
  Fe2+ => Fe3+. Oxygen + 4 Fe2+ + 4 H+ <=> 4 Fe3+ + 2 H2O (R00078, EC 1.16.3.1). Catalysed by bacterioferritin: Dd703_0403.
  Heme => Heme O. Heme + H2O + trans,trans-Farnesyl diphosphate <=> Heme O + Diphosphate (R07411, EC 2.5.1.141). Catalysed by heme o synthase: Dd703_2886.
  Cob(I)alamin => Cobamide coenzyme. ATP + Cob(I)alamin <=> Triphosphate + Cobamide coenzyme (R01492, EC 2.5.1.17). Catalysed by cob(I)alamin adenosyltransferase: Dd703_1928.
  Cobinamide => Adenosyl cobinamide. ATP + Cobinamide <=> Triphosphate + Adenosyl cobinamide (R07268, EC 2.5.1.17). Catalysed by cob(I)alamin adenosyltransferase: Dd703_1928.

[Modules complete in this genome]
  Heme biosynthesis, plants and bacteria, glutamate => heme (M00121)
  Siroheme biosynthesis, glutamyl-tRNA => siroheme (M00846)
